Organism: Humidesulfovibrio mexicanus. Proteins placed by automatic annotation (unreviewed entries).

Other members. Genes: efp (SAMN04488503_1504, A0A238ZFM6)

Pathway: polypeptide chain elongation (protein biosynthesis) in Humidesulfovibrio mexicanus.
